Organism: Coffea canephora
Source: MapMan bin assignment (PLAZA 5.0)

Genes assigned to this bin (1):
- Cc10_g01490

MapMan bin: Cytoskeleton organisation > microtubular network > Kinesin microtubule-based motor protein activities > motor protein (Kinesin-6)
Identifier: 20.1.3.5
Parent bin: Cytoskeleton organisation > microtubular network > Kinesin microtubule-based motor protein activities
